Protein lipoylation via endogenous pathway in Cryptococcus gattii WM276

Class: Protein modification. Proteins placed by automatic annotation (unreviewed entries).

Sub-pathway: protein N(6)-(lipoyl)lysine from octanoyl-[acyl-carrier-protein]
Step 2 of 2: lipoyl synthase (EC 2.8.1.8). Genes: CGB_D3020C (E6R5W1)
  [[Fe-S] cluster scaffold protein carrying a second [4Fe-4S](2+) cluster] + N(6)-octanoyl-L-lysyl-[protein] + 2 oxidized [2Fe-2S]-[ferredoxin] + 2 S-adenosyl-L-methionine + 4 H(+) = [[Fe-S] cluster scaffold protein] + N(6)-[(R)-dihydrolipoyl]-L-lysyl-[protein] + 4 Fe(3+) + 2 hydrogen sulfide + 2 5'-deoxyadenosine + 2 L-methionine + 2 reduced [2Fe-2S]-[ferredoxin] [RHEA:16585]

Not placed at a step:
Other members. Genes: CGB_G5190W (E6R9U4)
